FMN biosynthesis in Mycobacterium sherrisii

Class: Cofactor biosynthesis. Proteins placed by automatic annotation (unreviewed entries).

Sub-pathway: FMN from riboflavin (ATP route)
Step 1 of 1: riboflavin kinase (EC 2.7.1.26); FAD synthase (EC 2.7.7.2). Genes: BHQ21_13905 (A0A1E3STS4)
  riboflavin + ATP = FMN + ADP + H(+) [RHEA:14357]
  FMN + ATP + H(+) = FAD + diphosphate [RHEA:17237]
